# Bacterial secretion system - Levilactobacillus zymae
KEGG pathway lzy03070
Organism: Levilactobacillus zymae (Prokaryotes > Bacteria > Bacilli > Levilactobacillus)
The steps and any description are KEGG's general ones. This genome's genes are matched to them by orthology.
Class: Environmental Information Processing > Membrane transport

## Genes
- LZ3411_0610: Preprotein translocase subunit SecE (TC 3.A.5.1.1) [K03073]
- LZ3411_0716: Preprotein translocase subunit SecG (TC 3.A.5.1.1) [K03075]
- LZ3411_1677: Preprotein translocase secY subunit (TC 3.A.5.1.1) [K03076]
- LZ3411_2322: Preprotein translocase secY subunit (TC 3.A.5.1.1) [K03076]
- LZ3411_1576: Preprotein translocase subunit YajC (TC 3.A.5.1.1) [K03210]
- LZ3411_1454: Inner membrane protein translocase component YidC, OxaA protein [K03217]
- LZ3411_2514: Inner membrane protein translocase component YidC, short form OxaI-like [K03217]
- LZ3411_0676: Protein export cytoplasm protein SecA ATPase RNA helicase (TC 3.A.5.1.1) [K03070; EC 7.4.2.8]
- LZ3411_2320: Protein export cytoplasm protein SecA2 ATPase RNA helicase (TC 3.A.5.1.1) [K03070; EC 7.4.2.8]
- LZ3411_1390: Signal recognition particle receptor protein FtsY (alpha subunit) (TC 3.A.5.1.1) [K03110]
- LZ3411_1388: Signal recognition particle, subunit Ffh SRP54 (TC 3.A.5.1.1) [K03106; EC 3.6.5.4]
